CTP biosynthesis via salvage pathway in Flavobacterium album

Class: Pyrimidine metabolism. Proteins placed by automatic annotation (unreviewed entries).

Sub-pathway: CTP from cytidine
Step 1 of 3: uridine/cytidine kinase (EC 2.7.1.48). Genes: HYN59_09035 (A0A2S1QXX7)
  uridine + ATP = UMP + ADP + H(+) [RHEA:16825]
  cytidine + ATP = CMP + ADP + H(+) [RHEA:24674]
